L-isoleucine biosynthesis in Urechidicola croceus

Class: Amino-acid biosynthesis. Proteins placed by automatic annotation (unreviewed entries).

Sub-pathway: 2-oxobutanoate from L-threonine
Step 1 of 1: threonine ammonia-lyase (EC 4.3.1.19). Genes: ilvA (LPB138_13355, A0A1D8PAN8)
  L-threonine = 2-oxobutanoate + NH4(+) [RHEA:22108]

Sub-pathway: L-isoleucine from 2-oxobutanoate
Step 1 of 4: acetolactate synthase (EC 2.2.1.6). Genes: LPB138_13340 (A0A1D8PAL5), LPB138_13335 (A0A1D8PAN7)
  2 pyruvate + H(+) = (2S)-2-acetolactate + CO2 [RHEA:25249]
Step 2 of 4: ketol-acid reductoisomerase (NADP(+)) (EC 1.1.1.86); ketol-acid reductoisomerase [NAD(P)(+)] (EC 1.1.1.383). Genes: ilvC (LPB138_13345, A0A1D8PAI9)
  (2R)-2,3-dihydroxy-3-methylbutanoate + NADP(+) = (2S)-2-acetolactate + NADPH + H(+) [RHEA:22068]
  (2R,3R)-2,3-dihydroxy-3-methylpentanoate + NADP(+) = (S)-2-ethyl-2-hydroxy-3-oxobutanoate + NADPH + H(+) [RHEA:13493]
Step 3 of 4: dihydroxy-acid dehydratase (EC 4.2.1.9). Genes: ilvD (LPB138_13330, A0A1D8PAI7)
  (2R)-2,3-dihydroxy-3-methylbutanoate = 3-methyl-2-oxobutanoate + H2O [RHEA:24809]
  (2R,3R)-2,3-dihydroxy-3-methylpentanoate = (S)-3-methyl-2-oxopentanoate + H2O [RHEA:27694]
Step 4 of 4: branched-chain-amino-acid transaminase (EC 2.6.1.42). Genes: LPB138_07425 (A0A1D8P7F7)
  L-valine + 2-oxoglutarate = 3-methyl-2-oxobutanoate + L-glutamate [RHEA:24813]
  L-leucine + 2-oxoglutarate = 4-methyl-2-oxopentanoate + L-glutamate [RHEA:18321]
  L-isoleucine + 2-oxoglutarate = (S)-3-methyl-2-oxopentanoate + L-glutamate [RHEA:24801]
